Organism: Marchantia polymorpha
Source: MapMan bin assignment (PLAZA 5.0)

Contact site protein (1):
Mapoly0022s0097

MapMan bin: Cytoskeleton organisation > endoplasmic reticulum-cytoskeleton-plasma membrane interface
Identifier: 20.7
Parent bin: Cytoskeleton organisation
Child terms with annotated genes: Cytoskeleton organisation > endoplasmic reticulum-cytoskeleton-plasma membrane interface > contact site protein (VAP27) (1)
